MapMan bin: Solute transport > channels > MCU calcium uniporter complex > regulator component MICU
Species: Spirodela polyrhiza
Database: MapMan bin assignment (PLAZA 5.0)
Identifier: 24.3.15.2
Parent bin: Solute transport > channels > MCU calcium uniporter complex

Genes assigned to this bin (1):
- Spipo10G0054000
